A KEGG organism pathway
Organism: Paraburkholderia sabiae (Prokaryotes > Bacteria > Betaproteobacteria > Paraburkholderia)
Projected from a reference pathway through KEGG orthologs, so not all of it need apply to this organism.

Reactions:
di-trans,poly-cis-Undecaprenyl diphosphate => di-trans,poly-cis-Undecaprenyl phosphate. di-trans,poly-cis-Undecaprenyl diphosphate + H2O <=> di-trans,poly-cis-Undecaprenyl phosphate + Orthophosphate (R05627, EC 3.6.1.27). Catalysed by undecaprenyl-diphosphatase: QEN71_03215, QEN71_04925; undecaprenyl-diphosphatase: QEN71_30265.
N-Acetyl-alpha-D-glucosaminyl-diphospho-ditrans,octacis-undecaprenol + UDP-N-acetyl-D-mannosamine => N-Acetyl-beta-D-mannosaminyl-(1->4)-N-acetyl-alpha-D-glucosaminyl-diphospho-ditrans,octacis-undecaprenol. UDP-N-acetyl-D-mannosamine + N-Acetyl-alpha-D-glucosaminyl-diphospho-ditrans,octacis-undecaprenol <=> N-Acetyl-beta-D-mannosaminyl-(1->4)-N-acetyl-alpha-D-glucosaminyl-diphospho-ditrans,octacis-undecaprenol + UDP (R06129, EC 2.4.1.187). Catalysed by N-acetylglucosaminyldiphosphoundecaprenol N-acetyl-beta-D-mannosaminyltransferase: QEN71_40695.

Compounds on the reference map, across all species:
UDP-N-acetyl-alpha-D-glucosamine; Choline; D-Alanine; CDP-choline; Phosphatidylglycerol; CDP-glycerol; Choline phosphate; 1,2-Diacyl-sn-glycerol; CDP-ribitol; di-trans,poly-cis-Undecaprenyl diphosphate; UDP-2-acetamido-4-dehydro-2,6-dideoxyglucose; di-trans,poly-cis-Undecaprenyl phosphate; N-Acetyl-beta-D-mannosaminyl-(1->4)-N-acetyl-alpha-D-glucosaminyl-diphospho-ditrans,octacis-undecaprenol; UDP-D-glucose; UDP-D-galactose; UDP-N-acetyl-D-glucosamine; UDP-N-acetyl-D-galactosamine; UDP-N-acetyl-D-mannosamine; beta-GlcNAc-P-undecaprenol; N-Acetyl-alpha-D-glucosaminyl-diphospho-ditrans,octacis-undecaprenol; 4-O-[(2R)-1-Glycerophospho]-N-acetyl-beta-D-mannosaminyl-(1->4)-N-acetyl-alpha-D-glucosaminyl-diphospho-ditrans,octacis-undecaprenol; PolyGroP-WTA; alpha-Glycosylated WTA; Und-PP-GlcNAc-ManNAc-GroP-RboP; PolyRboP-WTA; beta-Glycosylated WTA; (Ala)1 (Glc)1 (GlcNAc)1 (Gro)1 (ManNAc)1 (Rib-ol)2 (*)1 (P)3 (PP-Und)1; (GlcNAc)1 (Gro)2 (ManNAc)1 (P)2 (PP-Und)1; (GlcNAc)1 (Gro)2 (ManNAc)1 (Rib-ol)1 (*)1 (P)3 (PP-Und)1; alpha-O-GlcNAcylated WTA; (Ala)1 (GlcNAc)2 (Gro)2 (ManNAc)1 (Rib-ol)1 (*)1 (P)3 (PP-Und)1; beta-O-GlcNAcylated WTA; (Ala)1 (GlcNAc)2 (Gro)2 (ManNAc)1 (Rib-ol)1 (*)1 (P)3 (PP-Und)1; (GlcNAc)2 (Gro)2 (ManNAc)1 (Rib-ol)1 (*)1 (P)3 (PP-Und)1; (Ala)1 (GlcNAc)2 (Gro)2 (ManNAc)1 (Rib-ol)1 (*)1 (P)3 (PP-Und)1; (Ala)1 (Glc)1 (GlcNAc)1 (Gro)2 (ManNAc)1 (*)1 (P)2 (PP-Und)1; beta-Glc-DAG; Glc2-DAG; GroP-Glc2DAG; Polyglycerolphosphate lipoteichoic acid; (DAG)1 (Glc)2 (GlcNAc)1 (Gro)2 (*)1 (P)2; (Ala)1 (DAG)1 (Glc)2 (GlcNAc)1 (Gro)2 (*)1 (P)2; alpha-Glc-DAG; GalGlc-DAG; GroP-Gal-Glc-DAG; Polyglycerolphosphate lipoteichoic acid; Und-P-Gal; (DAG)1 (Gal)2 (Glc)1 (Gro)2 (*)1 (P)2; (Ala)1 (DAG)1 (Gal)2 (Glc)1 (Gro)2 (*)1 (P)2; UDP-AATGal; (FucNAc4N)1 (PP-Und)1; (FucNAc4N)1 (Glc)1 (PP-Und)1; (FucNAc4N)1 (Glc)1 (Rib-ol)1 (P)1 (PP-Und)1; (FucNAc4N)1 (GalNAc)1 (Glc)1 (Rib-ol)1 (P)1 (PP-Und)1; (FucNAc4N)1 (GalNAc)2 (Glc)1 (Rib-ol)1 (P)1 (PP-Und)1; (Cho)1 (FucNAc4N)1 (GalNAc)2 (Glc)1 (Rib-ol)1 (P)2 (PP-Und)1; (Cho)2 (FucNAc4N)1 (GalNAc)2 (Glc)1 (Rib-ol)1 (P)3 (PP-Und)1; (Cho)4 (FucNAc4N)2 (GalNAc)4 (Glc)2 (Rib-ol)2 (*)1 (P)6 (PP-Und)1; (Cho)4 (DAG)1 (FucNAc4N)2 (GalNAc)4 (Glc)3 (Rib-ol)2 (*)1 (P)6

This pathway is Teichoic acid biosynthesis - Paraburkholderia sabiae.
KEGG pathway psaa00552
Class: Metabolism > Glycan biosynthesis and metabolism

Teichoic acids (TAs) are a class of cell surface glycopolymers found in the cell wall of Gram-positive bacteria. They are anionic polymers consisting of glycerol phosphate (GroP) or ribitol phosphate (RboP) repeat units linked by phosphodiester bonds. There are two types of teichoic acids: wall teichoic acid (WTA), which is attached to peptidoglycan by a disaccharide linkage unit, and lipoteichoic acid (LTA), which is attached to the plasma membrane by the Glc-DAG anchor. The repat units of both WTA and LTA may further be modified by glycosyl residues and/or D-alanine esters, generating structural variations.

Related pathways:
Glycerolipid metabolism; Terpenoid backbone biosynthesis
